AHYPO_004323 targets
Amaranthus hypochondriacus, PlantRegMap

Method: promoter scan with the factor's binding motif, no further support

Genes with the motif in their promoter (572):
AHYPO_015015, AHYPO_008075, AHYPO_007427, AHYPO_018850, AHYPO_000281, AHYPO_013207, AHYPO_020286, AHYPO_020603, AHYPO_001274, AHYPO_003977, AHYPO_000299, AHYPO_019282, AHYPO_016255, AHYPO_008309, AHYPO_020399, AHYPO_005766, AHYPO_007615, AHYPO_007825, AHYPO_003163, AHYPO_011231, AHYPO_002277, AHYPO_021897, AHYPO_010529, AHYPO_006656, AHYPO_000487,
AHYPO_015510, AHYPO_013285, AHYPO_005640, AHYPO_014081, AHYPO_015590, AHYPO_007433, AHYPO_011748, AHYPO_002900, AHYPO_018636, AHYPO_006388, AHYPO_012172, AHYPO_001932, AHYPO_001224, AHYPO_010546, AHYPO_006336, AHYPO_022932, AHYPO_011142, AHYPO_014639, AHYPO_009375, AHYPO_019626, AHYPO_012295, AHYPO_019160, AHYPO_003346, AHYPO_014937, AHYPO_008721,
AHYPO_022165, AHYPO_003957, AHYPO_015276, AHYPO_011074, AHYPO_022752, AHYPO_010175, AHYPO_000339, AHYPO_003156, AHYPO_010694, AHYPO_001330, AHYPO_017166, AHYPO_021868, AHYPO_002675, AHYPO_014476, AHYPO_016527, AHYPO_015289, AHYPO_008321, AHYPO_003800, AHYPO_000562, AHYPO_020095, AHYPO_012424, AHYPO_019683, AHYPO_022868, AHYPO_011907, AHYPO_007372,
AHYPO_022760, AHYPO_008454, AHYPO_021275, AHYPO_004687, AHYPO_015857, AHYPO_011330, AHYPO_014647, AHYPO_001989, AHYPO_006622, AHYPO_007794, AHYPO_017717, AHYPO_017064, AHYPO_002655, AHYPO_018125, AHYPO_006358, AHYPO_006567, AHYPO_007231, AHYPO_014663, AHYPO_001461, AHYPO_020018, AHYPO_001737, AHYPO_003892, AHYPO_015614, AHYPO_004632, AHYPO_015239,
AHYPO_014355, AHYPO_001315, AHYPO_002313, AHYPO_004719, AHYPO_011955, AHYPO_009811, AHYPO_000283, AHYPO_002878, AHYPO_019363, AHYPO_004643, AHYPO_014755, AHYPO_006966, AHYPO_005355, AHYPO_008384, AHYPO_010951, AHYPO_006170, AHYPO_006728, AHYPO_007695, AHYPO_010247, AHYPO_020689, AHYPO_011808, AHYPO_009079, AHYPO_006730, AHYPO_007682, AHYPO_017920,
AHYPO_017183, AHYPO_023034, AHYPO_003008, AHYPO_022388, AHYPO_015027, AHYPO_011309, AHYPO_014099, AHYPO_007551, AHYPO_015336, AHYPO_014406, AHYPO_000732, AHYPO_003364, AHYPO_021534, AHYPO_020102, AHYPO_008490, AHYPO_011223, AHYPO_013806, AHYPO_010712, AHYPO_009125, AHYPO_003597, AHYPO_001808, AHYPO_011807, AHYPO_016363, AHYPO_001883, AHYPO_005303,
AHYPO_017083, AHYPO_012351, AHYPO_000551, AHYPO_015826, AHYPO_010433, AHYPO_020630, AHYPO_019300, AHYPO_022862, AHYPO_018818, AHYPO_015816, AHYPO_002395, AHYPO_013983, AHYPO_011949, AHYPO_015036, AHYPO_017922, AHYPO_014393, AHYPO_000800, AHYPO_001698, AHYPO_016417, AHYPO_008435, AHYPO_018996, AHYPO_009439, AHYPO_009292, AHYPO_002936, AHYPO_006921,
AHYPO_010152, AHYPO_014980, AHYPO_012379, AHYPO_014166, AHYPO_009833, AHYPO_020146, AHYPO_006514, AHYPO_004167, AHYPO_008272, AHYPO_006578, AHYPO_006335, AHYPO_002480, AHYPO_002686, AHYPO_020693, AHYPO_009312, AHYPO_004623, AHYPO_003222, AHYPO_005488, AHYPO_004946, AHYPO_007683, AHYPO_008394, AHYPO_012096, AHYPO_002402, AHYPO_004834, AHYPO_014936,
AHYPO_000254, AHYPO_002190, AHYPO_016610, AHYPO_008783, AHYPO_012240, AHYPO_000185, AHYPO_008848, AHYPO_013929, AHYPO_005629, AHYPO_020467, AHYPO_005724, AHYPO_021710, AHYPO_014003, AHYPO_005397, AHYPO_005867, AHYPO_016018, AHYPO_002735, AHYPO_005865, AHYPO_004555, AHYPO_022961, AHYPO_002670, AHYPO_011222, AHYPO_006533, AHYPO_019674, AHYPO_011610,
AHYPO_015032, AHYPO_006058, AHYPO_019962, AHYPO_020881, AHYPO_004713, AHYPO_004792, AHYPO_001598, AHYPO_020222, AHYPO_013733, AHYPO_013819, AHYPO_019365, AHYPO_018714, AHYPO_015092, AHYPO_008030, AHYPO_019584, AHYPO_006427, AHYPO_002053, AHYPO_019581, AHYPO_020830, AHYPO_003072, AHYPO_004107, AHYPO_005551, AHYPO_012171, AHYPO_014499, AHYPO_002969,
AHYPO_006223, AHYPO_009378, AHYPO_022398, AHYPO_009744, AHYPO_001766, AHYPO_012342, AHYPO_004686, AHYPO_010227, AHYPO_014759, AHYPO_000756, AHYPO_010360, AHYPO_020882, AHYPO_017322, AHYPO_012650, AHYPO_006333, AHYPO_016479, AHYPO_005356, AHYPO_003298, AHYPO_006395, AHYPO_005352, AHYPO_006639, AHYPO_004288, AHYPO_013830, AHYPO_020379, AHYPO_019016,
AHYPO_017548, AHYPO_013340, AHYPO_002613, AHYPO_015065, AHYPO_008337, AHYPO_019114, AHYPO_012883, AHYPO_013808, AHYPO_015278, AHYPO_013751, AHYPO_011487, AHYPO_012580, AHYPO_014950, AHYPO_018786, AHYPO_001852, AHYPO_021062, AHYPO_009434, AHYPO_022567, AHYPO_008580, AHYPO_007942, AHYPO_010303, AHYPO_010304, AHYPO_016892, AHYPO_022942, AHYPO_017706,
AHYPO_012819, AHYPO_017046, AHYPO_010266, AHYPO_008099, AHYPO_009937, AHYPO_004838, AHYPO_004331, AHYPO_005464, AHYPO_013277, AHYPO_003417, AHYPO_007194, AHYPO_017182, AHYPO_000897, AHYPO_000052, AHYPO_013030, AHYPO_003689, AHYPO_018514, AHYPO_014469, AHYPO_000195, AHYPO_006130, AHYPO_009682, AHYPO_021871, AHYPO_012008, AHYPO_013118, AHYPO_015631,
AHYPO_006406, AHYPO_005929, AHYPO_012493, AHYPO_006597, AHYPO_008837, AHYPO_022351, AHYPO_014527, AHYPO_019448, AHYPO_013643, AHYPO_003539, AHYPO_005875, AHYPO_019656, AHYPO_004833, AHYPO_022619, AHYPO_010459, AHYPO_012723, AHYPO_002428, AHYPO_021393, AHYPO_019122, AHYPO_000175, AHYPO_001673, AHYPO_016498, AHYPO_000531, AHYPO_003651, AHYPO_006702,
AHYPO_005532, AHYPO_007275, AHYPO_015369, AHYPO_017076, AHYPO_000192, AHYPO_011147, AHYPO_001275, AHYPO_018131, AHYPO_015097, AHYPO_010927, AHYPO_017597, AHYPO_009158, AHYPO_018778, AHYPO_022700, AHYPO_020886, AHYPO_017356, AHYPO_004240, AHYPO_014864, AHYPO_006486, AHYPO_020697, AHYPO_003356, AHYPO_017538, AHYPO_018864, AHYPO_006352, AHYPO_005245,
AHYPO_022963, AHYPO_011469, AHYPO_015846, AHYPO_008635, AHYPO_003492, AHYPO_020658, AHYPO_000163, AHYPO_006090, AHYPO_009169, AHYPO_002110, AHYPO_003871, AHYPO_023020, AHYPO_017457, AHYPO_010019, AHYPO_009830, AHYPO_010900, AHYPO_006740, AHYPO_002796, AHYPO_019946, AHYPO_005239, AHYPO_013107, AHYPO_011691, AHYPO_017506, AHYPO_019032, AHYPO_007504,
AHYPO_006412, AHYPO_014023, AHYPO_019063, AHYPO_017352, AHYPO_008814, AHYPO_008794, AHYPO_007685, AHYPO_013059, AHYPO_013314, AHYPO_016623, AHYPO_005172, AHYPO_006733, AHYPO_001804, AHYPO_001378, AHYPO_022759, AHYPO_012389, AHYPO_000398, AHYPO_006846, AHYPO_003277, AHYPO_018561, AHYPO_012764, AHYPO_014304, AHYPO_005294, AHYPO_002897, AHYPO_015334,
AHYPO_020034, AHYPO_013295, AHYPO_001447, AHYPO_015707, AHYPO_007511, AHYPO_021802, AHYPO_011988, AHYPO_014258, AHYPO_020451, AHYPO_002996, AHYPO_022971, AHYPO_007811, AHYPO_007294, AHYPO_015050, AHYPO_016118, AHYPO_013334, AHYPO_007573, AHYPO_015952, AHYPO_007847, AHYPO_017043, AHYPO_016572, AHYPO_013225, AHYPO_019085, AHYPO_005273, AHYPO_004098,
AHYPO_010632, AHYPO_020179, AHYPO_002968, AHYPO_007514, AHYPO_003656, AHYPO_019778, AHYPO_017161, AHYPO_007566, AHYPO_009080, AHYPO_021589, AHYPO_000159, AHYPO_021653, AHYPO_019699, AHYPO_008138, AHYPO_000073, AHYPO_020985, AHYPO_003535, AHYPO_014733, AHYPO_008646, AHYPO_005660, AHYPO_007330, AHYPO_014927, AHYPO_013933, AHYPO_015747, AHYPO_017414,
AHYPO_001405, AHYPO_001287, AHYPO_004582, AHYPO_006233, AHYPO_005988, AHYPO_009321, AHYPO_009520, AHYPO_002307, AHYPO_015352, AHYPO_020207, AHYPO_010136, AHYPO_021841, AHYPO_005876, AHYPO_015274, AHYPO_012918, AHYPO_013269, AHYPO_014851, AHYPO_006076, AHYPO_002624, AHYPO_000863, AHYPO_017564, AHYPO_001799, AHYPO_002474, AHYPO_020975, AHYPO_008652,
AHYPO_012814, AHYPO_018147, AHYPO_022335, AHYPO_000877, AHYPO_020634, AHYPO_005028, AHYPO_016437, AHYPO_001729, AHYPO_006126, AHYPO_013152, AHYPO_013907, AHYPO_011126, AHYPO_017973, AHYPO_018646, AHYPO_020120, AHYPO_011601, AHYPO_012884, AHYPO_015183, AHYPO_021433, AHYPO_007066, AHYPO_014706, AHYPO_017758, AHYPO_002865, AHYPO_008518, AHYPO_003317,
AHYPO_018286, AHYPO_014681, AHYPO_002486, AHYPO_003541, AHYPO_014829, AHYPO_005437, AHYPO_022566, AHYPO_022988, AHYPO_003230, AHYPO_000720, AHYPO_012190, AHYPO_008601, AHYPO_012108, AHYPO_003039, AHYPO_020735, AHYPO_018318, AHYPO_000563, AHYPO_020255, AHYPO_002063, AHYPO_013329, AHYPO_011940, AHYPO_014913, AHYPO_008909, AHYPO_002456, AHYPO_018896,
AHYPO_006073, AHYPO_004513, AHYPO_002663, AHYPO_001836, AHYPO_012452, AHYPO_012046, AHYPO_007908, AHYPO_005858, AHYPO_010263, AHYPO_009572, AHYPO_013930, AHYPO_022931, AHYPO_020919, AHYPO_002291, AHYPO_005943, AHYPO_015021, AHYPO_021463, AHYPO_008547, AHYPO_013469, AHYPO_015787, AHYPO_007632, AHYPO_020507
